Pyruvate metabolism in butyrate-producing bacterium SS3/4
Subsystem of Path2Models BMID000000142794, a genome-scale metabolic model of butyrate-producing bacterium SS3/4. It holds 25 reactions and 27 genes.
The model assigns no subsystems; reactions are grouped by the KEGG pathway of their KEGG reaction, so a group may be only a fragment of its pathway. Arrows are two-way because the pipeline did not curate directions.

1. (S)-malate hydro-lyase (fumarate-forming) (MNXR2338_i), EC 4.2.1.2
   H2O + fumarate(2-) <-> (S)-malate  (intracellular)
   Genes: CK3_06430 or CK3_06440

2. (S)-malate:NAD+ oxidoreductase (decarboxylating) (MNXR3470_i), EC 1.1.1.38, 1.1.1.39, 1.1.1.40, 4.1.1.3
   NAD(+) + (S)-malate <-> NADH(2-) + CO(2) + pyruvate  (intracellular)
   Genes: CK3_21660

3. ATP:oxaloacetate carboxy-lyase (transphosphorylating;phosphoenolpyruvate-forming) (MNXR4383_i), EC 4.1.1.49
   CO(2) + ADP + phosphoenolpyruvate <-> ATP + oxaloacetate  (intracellular)
   Genes: CK3_34370

4. oxaloacetate carboxy-lyase (pyruvate-forming) (MNXR3932_i), EC 1.1.1.38, 1.1.1.40, 4.1.1.-, 4.1.1.3
   H(+) + oxaloacetate <-> CO(2) + pyruvate  (intracellular)
   Genes: CK3_10290 or CK3_31490 or CK3_31500

5. pyruvate:thiamin diphosphate acetaldehydetransferase (decarboxylating) (MNXR59103_i), EC 1.2.4.1, 2.2.1.6, 4.1.1.1
   H(+) + H(+) + pyruvate + Thiamine diphosphate <-> CO(2) + 2-Hydroxyethyl-ThPP  (intracellular)
   Genes: CK3_13760 or CK3_34530 or CK3_34540 or CK3_34730 or CK3_34740

6. pyruvate:ferredoxin 2-oxidoreductase (CoA-acetylating) (MNXR56605_i), EC 1.2.7.-, 1.2.7.1
   H(+) + CO(2) + reduced ferredoxin + acetyl-CoA(4-) <-> CoA + oxidized ferredoxin + pyruvate  (intracellular)
   Genes: CK3_03040 or CK3_28860

7. (S)-Lactate:NAD+ oxidoreductase (MNXR3215_i), EC 1.1.1.27
   H(+) + NADH(2-) + pyruvate <-> (S)-lactate + NAD(+)  (intracellular)
   Genes: CK3_22510

8. (S)-Lactate:ferricytochrome-c 2-oxidoreductase (MNXR3190_i), EC 1.1.2.3
   2 H(+) + pyruvate + 2 ferrocytochrome c <-> (S)-lactate + 2 ferricytochrome c  (intracellular)
   Genes: CK3_22510

9. (S)-Lactate:oxaloacetate oxidoreductase (MNXR6946_i), EC 1.1.99.7
   pyruvate + (S)-malate <-> (S)-lactate + oxaloacetate  (intracellular)
   Genes: CK3_22510

10. phosphate:oxaloacetate carboxy-lyase (adding phosphate;phosphoenolpyruvate-forming) (MNXR4381_i), EC 4.1.1.31
   H(+) + oxaloacetate + phosphate <-> CO(2) + H2O + phosphoenolpyruvate  (intracellular)
   Genes: CK3_34370

11. GTP:oxaloacetate carboxy-lyase (adding GTP;phosphoenolpyruvate-forming) (MNXR55831_i), EC 4.1.1.32
   H(+) + oxaloacetate + GTP <-> CO(2) + GDP(2-) + phosphoenolpyruvate  (intracellular)
   Genes: CK3_34370

12. ITP:oxaloacetate carboxy-lyase (adding ITP; phosphoenolpyruvate-forming) (MNXR57656_i), EC 4.1.1.32, 4.1.1.49
   H(+) + CO(2) + phosphoenolpyruvate + IDP <-> ITP(3-) + oxaloacetate  (intracellular)
   Genes: CK3_34370

13. Pyruvate:carbon-dioxide ligase (ADP-forming) (MNXR4112_i), EC 6.4.1.1
   pyruvate + ATP + bicarbonate <-> H(+) + oxaloacetate + ADP + phosphate  (intracellular)
   Genes: CK3_10290 or CK3_31490 or CK3_31500

14. ATP:pyruvate 2-O-phosphotransferase (MNXR4545_i), EC 2.7.1.40
   pyruvate + ATP <-> H(+) + ADP + phosphoenolpyruvate  (intracellular)
   Genes: CK3_01750

15. ATP:pyruvate,phosphate phosphotransferase (MNXR4389_i), EC 2.7.9.1
   pyruvate + ATP + phosphate <-> H(+) + diphosphate(3-) + AMP + phosphoenolpyruvate  (intracellular)
   Genes: CK3_34650

16. NTP:pyruvate O2-phosphotransferase (MNXR15015_i), EC 2.7.1.40
   pyruvate + ribonucleoside triphosphate <-> ribonucleoside diphosphate + phosphoenolpyruvate  (intracellular)
   Genes: CK3_01750

17. ATP:pyruvate,water phosphotransferase (MNXR4414_i), EC 2.7.9.2
   H2O + pyruvate + ATP <-> 2 H(+) + AMP + phosphoenolpyruvate + phosphate  (intracellular)
   Genes: CK3_01750

18. diphosphate:acetate phosphotransferase (MNXR8294_i), EC 2.7.2.12
   acetyl phosphate(2-) + phosphate <-> diphosphate(3-) + acetate  (intracellular)
   Genes: CK3_27360

19. ATP:acetate phosphotransferase (MNXR390_i), EC 2.7.2.1, 2.7.2.15
   acetyl phosphate(2-) + ADP <-> acetate + ATP  (intracellular)
   Genes: CK3_27360

20. Acetyl-CoA:formate C-acetyltransferase (MNXR4175_i), EC 1.97.1.4, 2.3.1.54
   CoA + pyruvate <-> acetyl-CoA(4-) + formate  (intracellular)
   Genes: CK3_03040

21. Acetyl-CoA:acetyl-CoA C-acetyltransferase (MNXR341_i), EC 2.3.1.16, 2.3.1.9
   CoA + acetoacetyl-CoA(4-) <-> 2 acetyl-CoA(4-)  (intracellular)
   Genes: CK3_17840 or CK3_18910

22. acetyl-CoA:3-methyl-2-oxobutanoate C-acetyltransferase (thioester-hydrolysing, carboxymethyl-forming) (MNXR3135_i), EC 2.3.3.13, 4.1.3.12
   H2O + acetyl-CoA(4-) + 3-methyl-2-oxobutanoate <-> H(+) + CoA + (2S)-2-isopropylmalate(2-)  (intracellular)
   Genes: CK3_03410

23. acetyl-CoA:phosphate acetyltransferase (MNXR4502_i), EC 2.3.1.8
   CoA + acetyl phosphate(2-) <-> acetyl-CoA(4-) + phosphate  (intracellular)
   Genes: CK3_27350

24. Acetyl-CoA:carbon-dioxide ligase (ADP-forming) (MNXR358_i), EC 6.4.1.2
   H(+) + malonyl-CoA(5-) + ADP + phosphate <-> acetyl-CoA(4-) + ATP + bicarbonate  (intracellular)
   Genes: CK3_20750 or CK3_20770 or CK3_20780

25. (R)-S-Lactoylglutathione methylglyoxal-lyase (isomerizing) (MNXR3231_i), EC 4.4.1.5
   methylglyoxal + glutathione <-> (R)-S-lactoylglutathionate(1-)  (intracellular)
   Genes: CK3_00260 or CK3_15080

Genes: CK3_22510, CK3_01750, CK3_34370, CK3_06430, CK3_06440, CK3_17840, CK3_18910, CK3_03410, CK3_27350, CK3_27360, CK3_34650, CK3_00260, CK3_15080, CK3_10290, CK3_31490, CK3_31500, CK3_21660, CK3_03040, CK3_20750, CK3_20770, CK3_20780, CK3_13760, CK3_34530, CK3_34540, CK3_34730, CK3_34740, CK3_28860